Pathway: Pentose and glucuronate interconversions - Echinicola strongylocentroti
KEGG pathway est00040
Organism: Echinicola strongylocentroti (Prokaryotes > Bacteria > Bacteroidota > Echinicola)
Projected from a reference pathway through KEGG orthologs, so not all of it need apply to this organism.
Class: Metabolism > Carbohydrate metabolism

Galacturonate degradation, bacteria, galacturonate => pyruvate + glyceraldehyde-3P (module M00631, complete in this genome):
1. D-Galacturonate <=> D-Tagaturonate (R01983, EC 5.3.1.12). Catalysed by glucuronate isomerase: DN752_22220, DN752_22360.
2. D-Tagaturonate => D-Altronate. D-Altronate + NAD+ <=> D-Tagaturonate + NADH + H+ (R02555, EC 1.1.1.58). Catalysed by tagaturonate reductase: DN752_22215.
3. D-Altronate => 2-Dehydro-3-deoxy-D-gluconate. D-Altronate <=> 2-Dehydro-3-deoxy-D-gluconate + H2O (R01540, EC 4.2.1.7). Catalysed by altronate hydrolase: DN752_23890.
4. 2-Dehydro-3-deoxy-D-gluconate <=> 2-Dehydro-3-deoxy-6-phospho-D-gluconate. ATP + 2-Dehydro-3-deoxy-D-gluconate <=> ADP + 2-Dehydro-3-deoxy-6-phospho-D-gluconate (R01541, EC 2.7.1.45). Catalysed by 2-dehydro-3-deoxygluconokinase: DN752_23900.
5. 2-Dehydro-3-deoxy-6-phospho-D-gluconate <=> Pyruvate + D-Glyceraldehyde 3-phosphate. 2-Dehydro-3-deoxy-6-phospho-D-gluconate <=> D-Glyceraldehyde 3-phosphate + Pyruvate (R05605, EC 4.1.2.14). Catalysed by 2-dehydro-3-deoxyphosphogluconate aldolase / (4S)-4-hydroxy-2-oxoglutarate aldolase: DN752_02190, DN752_05505, DN752_23905.

Further reactions:
- UDP-glucose <=> UDP-glucuronate. UDP-glucose + H2O + 2 NAD+ <=> UDP-glucuronate + 2 NADH + 2 H+ (R00286, EC 1.1.1.22). Catalysed by UDPglucose 6-dehydrogenase: DN752_02260, DN752_05670.
- D-Glucuronate <=> L-Gulonate. L-Gulonate + NADP+ <=> D-Glucuronate + NADPH + H+ (R01481, EC 1.1.1.2). Catalysed by alcohol dehydrogenase (NADP+): DN752_00195.
- D-Xylulose <=> D-Xylulose 5-phosphate. ATP + D-Xylulose <=> ADP + D-Xylulose 5-phosphate (R01639, EC 2.7.1.17). Catalysed by xylulokinase: DN752_15355.
- Pectin => Pectate. Pectin + n H2O <=> n Methanol + Pectate (R02362, EC 3.1.1.11). Catalysed by pectinesterase: DN752_22235, DN752_22255.
- D-Glucuronate <=> D-Fructuronate (R01482, EC 5.3.1.12). Catalysed by glucuronate isomerase: DN752_22220, DN752_22360.
- D-Mannonate <=> 2-Dehydro-3-deoxy-D-gluconate. D-Mannonate <=> 2-Dehydro-3-deoxy-D-gluconate + H2O (R05606, EC 4.2.1.8). Catalysed by mannonate dehydratase: uxuA (DN752_15305), uxuA (DN752_22350).
- 3-Dehydro-L-gulonate <=> (4R,5S)-4,5,6-Trihydroxy-2,3-dioxohexanoate. 3-Dehydro-L-gulonate + NAD+ <=> (4R,5S)-4,5,6-Trihydroxy-2,3-dioxohexanoate + NADH + H+ (R02637, EC 1.1.1.130). Catalysed by 3-dehydro-L-gulonate 2-dehydrogenase: DN752_22295.
- 3-Dehydro-L-gulonate <=> (4R,5S)-4,5,6-Trihydroxy-2,3-dioxohexanoate. 3-Dehydro-L-gulonate + NADP+ <=> (4R,5S)-4,5,6-Trihydroxy-2,3-dioxohexanoate + NADPH + H+ (R02639, EC 1.1.1.130). Catalysed by 3-dehydro-L-gulonate 2-dehydrogenase: DN752_22295.
- L-Xylulose <=> L-Lyxose (R01906, EC 5.3.1.-). Catalysed by L-rhamnose isomerase / sugar isomerase: DN752_13835, DN752_23370.
- 2-Dehydro-3-deoxy-D-xylonate <=> Pyruvate. 2-Dehydro-3-deoxy-D-xylonate <=> Pyruvate + Glycolaldehyde (R01782, EC 4.1.2.28). Catalysed by 2-dehydro-3-deoxy-D-pentonate aldolase: DN752_01100, DN752_12410.
- 2,5-Dioxopentanoate => 2-Oxoglutarate. 2,5-Dioxopentanoate + NADP+ + H2O <=> 2-Oxoglutarate + NADPH + H+ (R00264, EC 1.2.1.26). Catalysed by 2,5-dioxopentanoate dehydrogenase: DN752_03315.
- D-Xylose <=> D-Xylulose (R01432, EC 5.3.1.5). Catalysed by xylose isomerase: xylA (DN752_15360).
- Links 2-Dehydro-3-deoxy-L-galactonate and (4S)-4,6-Dihydroxy-2,5-dioxohexanoate. 2-Dehydro-3-deoxy-L-galactonate + NAD+ <=> (4S)-4,6-Dihydroxy-2,5-dioxohexanoate + NADH + H+ (R11035, EC 1.1.1.389). Catalysed by 2-dehydro-3-deoxy-L-galactonate 5-dehydrogenase: DN752_04955.
- 4-(4-Deoxy-alpha-D-gluc-4-enuronosyl)-D-galacturonate => 5-Dehydro-4-deoxy-D-glucuronate. 4-(4-Deoxy-alpha-D-gluc-4-enuronosyl)-D-galacturonate <=> 2 5-Dehydro-4-deoxy-D-glucuronate (R04382, EC 4.2.2.6). Catalysed by oligogalacturonide lyase: DN752_19120.
- 5-Dehydro-4-deoxy-D-glucuronate <=> (4S)-4,6-Dihydroxy-2,5-dioxohexanoate (R04383, EC 5.3.1.17). Catalysed by 4-deoxy-L-threo-5-hexosulose-uronate ketol-isomerase: DN752_03635.
- Digalacturonate => 4-Deoxy-L-threo-hex-4-enopyranuronate. Digalacturonate <=> 4-Deoxy-L-threo-hex-4-enopyranuronate + D-Galacturonate (R13198, EC 4.2.2.6). Catalysed by oligogalacturonide lyase: DN752_19120.
- 2-Dehydro-3-deoxy-D-gluconate <=> (4S)-4,6-Dihydroxy-2,5-dioxohexanoate. 2-Dehydro-3-deoxy-D-gluconate + NAD+ <=> (4S)-4,6-Dihydroxy-2,5-dioxohexanoate + NADH + H+ (R01542, EC 1.1.1.127). Catalysed by 2-dehydro-3-deoxy-D-gluconate 5-dehydrogenase: DN752_04950.
- D-Ribulose 5-phosphate <=> D-Xylulose 5-phosphate (R01529, EC 5.1.3.1). Catalysed by ribulose-phosphate 3-epimerase: DN752_00100.
- D-Arabinose <=> D-Ribulose (R01577, EC 5.3.1.3). Catalysed by L-fucose/D-arabinose isomerase: DN752_12420.
- D-Ribulose <=> D-Ribulose 5-phosphate. ATP + D-Ribulose <=> ADP + D-Ribulose 5-phosphate (R01526, EC 2.7.1.16). Catalysed by L-ribulokinase: DN752_01090, DN752_08935.
- L-Arabinose <=> L-Ribulose (R01761, EC 5.3.1.4). Catalysed by L-arabinose isomerase: DN752_15375.
- L-Ribulose <=> L-Ribulose 5-phosphate. ATP + L-Ribulose <=> ADP + L-Ribulose 5-phosphate (R02439, EC 2.7.1.16). Catalysed by L-ribulokinase: DN752_01090, DN752_08935.
- L-Ribulose 5-phosphate <=> D-Xylulose 5-phosphate (R05850, EC 5.1.3.4). Catalysed by L-ribulose-5-phosphate 4-epimerase: araD (DN752_08890).

Compounds on the reference map, across all species:
Pyruvate; 2-Oxoglutarate; UDP-glucose; D-Glucose 1-phosphate; Glycerone phosphate; Glycerol; UDP-glucuronate; D-Xylose; D-Glucuronate; D-Ribulose 5-phosphate; 2-Dehydro-3-deoxy-D-gluconate; D-Arabinose; D-Xylulose 5-phosphate; L-Arabinose; Glycolaldehyde; D-Ribulose; D-Xylulose; L-Xylulose; D-Galacturonate; Xylitol; 2,5-Dioxopentanoate; Pectate; Ribitol; D-Lyxose; D-Xylonate; L-Ribulose; D-Mannonate; L-Arabitol; D-Tagaturonate; 3-Dehydro-L-gulonate; Pectin; CDP-ribitol; L-Gulonate; D-Altronate; D-Fructuronate; D-Ribitol 5-phosphate; L-Ribulose 5-phosphate; L-Lyxose; D-Arabitol; D-Xylonolactone; Digalacturonate; L-Glyceraldehyde; D-Xylono-1,4-lactone; beta-D-Glucuronoside; L-Xylulose 5-phosphate; 2-Dehydro-3-deoxy-D-xylonate; 5-Dehydro-4-deoxy-D-glucuronate; (4S)-4,6-Dihydroxy-2,5-dioxohexanoate; (4R,5S)-4,5,6-Trihydroxy-2,3-dioxohexanoate; D-Glucuronate 1-phosphate; L-Xylonate; L-Lyxonate; 4-(4-Deoxy-alpha-D-gluc-4-enuronosyl)-D-galacturonate; L-Xylulose 1-phosphate; 3-Dehydro-L-gulonate 6-phosphate; L-Galactonate; 2-Dehydro-3-deoxy-L-galactonate; 3,6-Anhydro-alpha-L-galactopyranose; 3,6-Anhydro-L-galactonate; D-Ribulose 1-phosphate; 4-Deoxy-L-threo-hex-4-enopyranuronate

Modules complete in this genome:
- Galacturonate degradation, bacteria, galacturonate => pyruvate + glyceraldehyde-3P (M00631)

Related pathways:
- Glycolysis / Gluconeogenesis; Citrate cycle (TCA cycle); Pentose phosphate pathway; Galactose metabolism; Ascorbate and aldarate metabolism; Amino sugar and nucleotide sugar metabolism; Glycerolipid metabolism; Inositol phosphate metabolism; Riboflavin metabolism
